Inorganic Ion Transport and Metabolism in Lacinutrix jangbogonensis PAMC 27137
Subsystem of EMBL GEMs Lacinutrix jangbogonensis PAMC 27137, a genome-scale metabolic model of Lacinutrix jangbogonensis PAMC 27137. It holds 30 reactions and 15 genes.
The model file names no subsystems; reactions are grouped by the subsystem or pathway that their identifiers have in BiGG, VMH, KEGG or MetaCyc, so a group may be only a fragment of its pathway.

- Calcium [cytosol] + Sodium [periplasm] <=> Sodium [cytosol] + Calcium [periplasm]. Calcium / sodium antiporter (1:1), encoded by WP_034057056.1.
- H+ [cytosol] + 2 Chloride [periplasm] => 2 Chloride [cytosol] + H+ [periplasm]. Chloride transport out via proton antiport (2:1) (periplasm), encoded by WP_034060937.1.
- Co2+ [cytosol] + H+ [periplasm] => H+ [cytosol] + Co2+ [periplasm]. Cobalt (Co+2) transport out via proton antiport (periplasm), encoded by WP_034058468.1.
- Cu2+ [periplasm] => Cu2+ [cytosol]. Copper transport in via permease (no H+), no gene assigned.
- H+ [periplasm] + 2-3-dihydroxybenzoylserine trimer-Fe-III [extracellular space] => H+ [cytosol] + 2-3-dihydroxybenzoylserine trimer-Fe-III [periplasm]. 23dhbsz3  Fe III import, no gene assigned.
- ATP [cytosol] + H2O [cytosol] + 2-3-dihydroxybenzoylserine trimer-Fe-III [periplasm] => ADP [cytosol] + H+ [cytosol] + Phosphate [cytosol] + 2-3-dihydroxybenzoylserine trimer-Fe-III [cytosol]. 23dhbsz3 Fe III transport via ABC system periplasm, no gene assigned.
- Reduced riboflavin + 2 2-3-dihydroxybenzoylserine trimer-Fe-III => 2 Fe2+ + 2 H+ + Riboflavin + 2 2-3-dihydroxybenzoylserine trimer in the cytosol. Fe3dhbzs3 Fe III reduction and offloading, no gene assigned.
- H2O + 2-3-dihydroxybenzoylserine trimer => 2,3-dihydroxybenzoylserine + 2-3-dihydroxybenzoylserine dimer in the cytosol. 23DHBS polymer hydrolase, no gene assigned.
- H2O + 2-3-dihydroxybenzoylserine dimer => 2 2,3-dihydroxybenzoylserine in the cytosol. 23DHBS polymer hydrolase, no gene assigned.
- ATP [cytosol] + H2O [cytosol] + Fe2+ [periplasm] => ADP [cytosol] + Fe2+ [cytosol] + H+ [cytosol] + Phosphate [cytosol]. Iron (II) transport via ABC system (periplasm), encoded by WP_034061560.1 or WP_034062096.1.
- ATP [cytosol] + H2O [cytosol] + Fe3+ [periplasm] => ADP [cytosol] + Fe3+ [cytosol] + H+ [cytosol] + Phosphate [cytosol]. Iron (III) transport via ABC system (periplasm to cytoplasm) (EC 3.6.3.30), encoded by WP_034057629.1 and WP_034057630.1 and WP_052158173.1.
- ATP [cytosol] + H2O [cytosol] + Fe-enterobactin [periplasm] => ADP [cytosol] + Fe-enterobactin [cytosol] + H+ [cytosol] + Phosphate [cytosol]. Fe-enterobactin transport via ABC system (periplasm) (EC 3.6.3.34), no gene assigned.
- 2 Fe-enterobactin + Reduced riboflavin => 2 Enterochelin + 2 Fe2+ + 2 H+ + Riboflavin in the cytosol. Fe-enterobactin reduction (Fe(III)-unloading), no gene assigned.
- Enterochelin [periplasm] + H+ [periplasm] => H+ [cytosol] + Enterochelin [extracellular space]. Enterochelin transport (secretion periplasm), encoded by WP_034058787.1.
- Mn2+ [cytosol] + H+ [periplasm] => H+ [cytosol] + Mn2+ [periplasm]. Manganese (Mn+2) transport out via proton antiport (periplasm), encoded by WP_034058468.1.
- Sodium [cytosol] + H+ [periplasm] => H+ [cytosol] + Sodium [periplasm]. Sodium transport out via proton antiport (cytoplasm to periplasm), encoded by WP_034058113.1 or WP_034060474.1 or WP_034062408.1.
- Ammonium [periplasm] <=> Ammonium [cytosol]. Ammonia reversible transport (periplasm), spontaneous (no gene).
- Nickel [cytosol] + H+ [periplasm] => H+ [cytosol] + Nickel [periplasm]. Nickle (Ni+2) transport out via proton antiport (periplasm), encoded by WP_034058468.1.
- Nitrite [cytosol] + Nitrate [periplasm] => Nitrate [cytosol] + Nitrite [periplasm]. Nitrate transport in via nitrite antiport (periplasm), no gene assigned.
- O2 [periplasm] <=> O2 [cytosol]. O2 transport via diffusion (periplasm), spontaneous (no gene).
- ATP [cytosol] + H2O [cytosol] + Salmochelin-S4-Fe-III [periplasm] => ADP [cytosol] + H+ [cytosol] + Phosphate [cytosol] + Salmochelin-S4-Fe-III [cytosol]. Salmochelin S4 Fe III transport via ABC system periplasm, no gene assigned.
- Reduced riboflavin + 2 Salmochelin-S4-Fe-III => 2 Fe2+ + 2 H+ + Riboflavin + 2 Salmochelin-S4 in the cytosol. Salmochelin S4 Fe III reduction Fe III unloading, no gene assigned.
- H+ [periplasm] + Salmochelin-S4 [periplasm] => H+ [cytosol] + Salmochelin-S4 [extracellular space]. Salmochelin S4 transport secretion periplasm, no gene assigned.
- H+ [periplasm] + Sulfate [periplasm] => H+ [cytosol] + Sulfate [cytosol]. Sulfate transport in via proton symport (periplasm to cytoplasm), no gene assigned.
- Cadmium [cytosol] + H+ [periplasm] => H+ [cytosol] + Cadmium [periplasm]. Cadmium (Cd+2) transport out via proton antiport (periplasm), encoded by WP_034058468.1.
- Cadmium [periplasm] => Cadmium [cytosol]. Cadmium (+2) transport in via permease (no H+), no gene assigned.
- H+ [periplasm] + Potassium [periplasm] => H+ [cytosol] + Potassium [cytosol]. Potassium transport in via proton symport (periplasm), encoded by WP_034059962.1 or WP_034062135.1 or (WP_034062133.1 and WP_034062135.1).
- Potassium [cytosol] + H+ [periplasm] => H+ [cytosol] + Potassium [periplasm]. Potassium transport out via proton antiport (periplasm), encoded by WP_034058113.1.
- Zinc [cytosol] + H+ [periplasm] => H+ [cytosol] + Zinc [periplasm]. Zinc (Zn+2) transport out via proton antiport (periplasm), encoded by WP_034058468.1.
- Zinc [periplasm] => Zinc [cytosol]. Zinc transport in via permease (no H+), no gene assigned.